Organism: Rhipidura dahli. Proteins placed by automatic annotation (unreviewed entries).

Member: tetrahydrofolate synthase (EC 6.3.2.17). Genes: Fpgs (RHIDAH_R03162, A0A7K9WPU3)
  (6S)-5,6,7,8-tetrahydrofolyl-(gamma-L-Glu)(n) + L-glutamate + ATP = (6S)-5,6,7,8-tetrahydrofolyl-(gamma-L-Glu)(n+1) + ADP + phosphate + H(+) [RHEA:10580]

Pathway: tetrahydrofolylpolyglutamate biosynthesis (cofactor biosynthesis) in Rhipidura dahli.
